Glycerophospholipid metabolism - Pseudomonas versuta
KEGG pathway ppsy00564
Organism: Pseudomonas versuta (Prokaryotes > Bacteria > other Gammaproteobacteria > Pseudomonas)
Projected from a reference pathway through KEGG orthologs, so not all of it need apply to this organism.
Class: Metabolism > Lipid metabolism

## Phosphatidylethanolamine (PE) biosynthesis, PA => PS => PE (module M00093, complete in this genome)
1. Phosphatidate => CDP-diacylglycerol. CTP + Phosphatidate <=> Diphosphate + CDP-diacylglycerol (R01799, EC 2.7.7.41). Catalysed by phosphatidate cytidylyltransferase: AOC04_15130.
2. CDP-diacylglycerol => Phosphatidylserine. CDP-diacylglycerol + L-Serine <=> CMP + Phosphatidylserine (R01800, EC 2.7.8.8). Catalysed by CDP-diacylglycerol---serine O-phosphatidyltransferase: pssA (AOC04_08685); CDP-diacylglycerol---serine O-phosphatidyltransferase: AOC04_16595.
3. Phosphatidylserine => Phosphatidylethanolamine. Phosphatidylserine <=> Phosphatidylethanolamine + CO2 (R02055, EC 4.1.1.65). Catalysed by phosphatidylserine decarboxylase: AOC04_18165.

## Further reactions
1,2-Diacyl-sn-glycerol => Phosphatidate. ATP + 1,2-Diacyl-sn-glycerol <=> ADP + Phosphatidate (R02240, EC 2.7.1.107). Catalysed by diacylglycerol kinase (ATP): AOC04_02195.
sn-Glycero-3-phosphocholine => sn-Glycerol 3-phosphate + Choline. sn-Glycero-3-phosphocholine + H2O <=> Choline + sn-Glycerol 3-phosphate (R01030, EC 3.1.4.46). Catalysed by glycerophosphoryl diester phosphodiesterase: AOC04_03825, AOC04_14560.
sn-Glycerol 3-phosphate <=> Glycerone phosphate. sn-Glycerol 3-phosphate + NAD+ <=> Glycerone phosphate + NADH + H+ (R00842, EC 1.1.1.94). Catalysed by glycerol-3-phosphate dehydrogenase (NAD(P)+): AOC04_13230.
1-Acyl-sn-glycerol 3-phosphate => Phosphatidate. Phosphatidate + CoA <=> 1-Acyl-sn-glycerol 3-phosphate + Acyl-CoA (R02241, EC 2.3.1.51). Catalysed by 1-acyl-sn-glycerol-3-phosphate acyltransferase: AOC04_03320, AOC04_20260.
sn-Glycerol 3-phosphate <=> Glycerone phosphate. sn-Glycerol 3-phosphate + NADP+ <=> Glycerone phosphate + NADPH + H+ (R00844, EC 1.1.1.94). Catalysed by glycerol-3-phosphate dehydrogenase (NAD(P)+): AOC04_13230.
sn-Glycerol 3-phosphate <=> Glycerone phosphate. sn-Glycerol 3-phosphate + FAD <=> Glycerone phosphate + FADH2 (R00848, EC 1.1.5.3). Catalysed by glycerol-3-phosphate dehydrogenase: glpD (AOC04_01740), AOC04_07675.
sn-Glycerol 3-phosphate => 1-Acyl-sn-glycerol 3-phosphate. sn-Glycerol 3-phosphate + Acyl-CoA <=> 1-Acyl-sn-glycerol 3-phosphate + CoA (R00851, EC 2.3.1.15). Catalysed by glycerol-3-phosphate O-acyltransferase: AOC04_15230.
sn-Glycerol 3-phosphate => 1-Acyl-sn-glycerol 3-phosphate. Acyl phosphate + sn-Glycerol 3-phosphate <=> 1-Acyl-sn-glycerol 3-phosphate + Orthophosphate (R12241, EC 2.3.1.275). Catalysed by acyl phosphate:glycerol-3-phosphate acyltransferase: AOC04_22320.
Ethanolamine <=> Acetaldehyde. Ethanolamine <=> Acetaldehyde + Ammonia (R00749, EC 4.3.1.7). Catalysed by ethanolamine ammonia-lyase large subunit: AOC04_23040; ethanolamine ammonia-lyase small subunit: AOC04_23035.
sn-Glycero-3-phosphoethanolamine => Ethanolamine + sn-Glycerol 3-phosphate. sn-Glycero-3-phosphoethanolamine + H2O <=> Ethanolamine + sn-Glycerol 3-phosphate (R01470, EC 3.1.4.46). Catalysed by glycerophosphoryl diester phosphodiesterase: AOC04_03825, AOC04_14560.
CDP-diacylglycerol => Phosphatidylglycerophosphate. CDP-diacylglycerol + sn-Glycerol 3-phosphate <=> CMP + Phosphatidylglycerophosphate (R01801, EC 2.7.8.5). Catalysed by CDP-diacylglycerol---glycerol-3-phosphate 3-phosphatidyltransferase: AOC04_06560.
Phosphatidylglycerol => Cardiolipin. 2 Phosphatidylglycerol <=> Cardiolipin + Glycerol (R07390, EC 2.7.8.-). Catalysed by cardiolipin synthase A/B: AOC04_14960, AOC04_20080.
Phosphatidylglycerol => Cardiolipin. Phosphatidylglycerol + Phosphatidylethanolamine <=> Cardiolipin + Ethanolamine (R11062, EC 2.7.8.-). Catalysed by cardiolipin synthase C: AOC04_20615.

## Other genes on the map
AOC04_21435: phosphorylcholine phosphatase [K21830; EC 3.1.3.75]

## Modules complete in this genome
Phosphatidylethanolamine (PE) biosynthesis, PA => PS => PE (M00093)
